One subsystem of EMBL GEMs Microbacterium chocolatum SIT 101, a genome-scale metabolic model of Microbacterium chocolatum SIT 101: 88 reactions and 47 genes.
The model file names no subsystems; reactions are grouped by the subsystem or pathway that their identifiers have in BiGG, VMH, KEGG or MetaCyc, so a group may be only a fragment of its pathway.

- Adenosine + H+ + H2O => Inosine + Ammonium in the cytosol. Adenosine deaminase (EC 3.5.4.4), encoded by WP_053546614.1 or KZC50_RS00255.
- Inosine + Phosphate <=> Hypoxanthine + Alpha-D-Ribose 1-phosphate in the cytosol. Purine-nucleoside phosphorylase (Inosine) (EC 2.4.2.15), encoded by KZC50_RS00190.
- H2O + Hypoxanthine + Nicotinamide adenine dinucleotide => H+ + Nicotinamide adenine dinucleotide - reduced + Xanthine in the cytosol. Hypoxanthine dehydrogenase (EC 1.17.1.4), encoded by WP_064319229.1.
- Phosphate + Xanthosine <=> Alpha-D-Ribose 1-phosphate + Xanthine in the cytosol. Purine-nucleoside phosphorylase (Xanthosine) (EC 2.4.2.1), encoded by KZC50_RS00190.
- Adenosine + Phosphate <=> Adenine + Alpha-D-Ribose 1-phosphate in the cytosol. Purine-nucleoside phosphorylase (Adenosine) (EC 2.4.2.1), encoded by KZC50_RS00190.
- Adenine + H+ + H2O => Hypoxanthine + Ammonium in the cytosol. Adenine deaminase (EC 3.5.4.2), encoded by WP_053546428.1.
- Hypoxanthine + 5-Phospho-alpha-D-ribose 1-diphosphate => IMP + Diphosphate in the cytosol. Hypoxanthine phosphoribosyltransferase (Hypoxanthine) (EC 2.4.2.8), encoded by hpt.
- Deoxyinosine + Phosphate <=> 2-Deoxy-D-ribose 1-phosphate + Hypoxanthine in the cytosol. Purine-nucleoside phosphorylase (Deoxyinosine) (EC 2.4.2.4), encoded by KZC50_RS00190.
- Deoxyuridine + Phosphate <=> 2-Deoxy-D-ribose 1-phosphate + Uracil in the cytosol. Deoxyuridine phosphorylase (EC 2.4.2.4), no gene assigned.
- Deoxyadenosine + Phosphate <=> 2-Deoxy-D-ribose 1-phosphate + Adenine in the cytosol. Purine-nucleoside phosphorylase (Deoxyadenosine) (EC 2.4.2.1), encoded by KZC50_RS00190.
- Deoxyguanosine + Phosphate <=> 2-Deoxy-D-ribose 1-phosphate + Guanine in the cytosol. Purine-nucleoside phosphorylase (Deoxyguanosine) (EC 2.4.2.4), encoded by KZC50_RS00190.
- Phosphate + Thymidine <=> 2-Deoxy-D-ribose 1-phosphate + Thymine in the cytosol. Thymidine phosphorylase (EC 2.4.2.4), encoded by WP_053548952.1.
- Guanine + 5-Phospho-alpha-D-ribose 1-diphosphate => GMP + Diphosphate in the cytosol. Guanine phosphoribosyltransferase (EC 2.4.2.8), encoded by hpt or WP_082334534.1.
- ATP + GMP <=> ADP + GDP in the cytosol. Guanylate kinase (GMP:ATP) (EC 2.7.4.8), encoded by WP_053547508.1.
- Guanosine + Phosphate <=> Guanine + Alpha-D-Ribose 1-phosphate in the cytosol. Purine-nucleoside phosphorylase (Guanosine) (EC 2.4.2.15), encoded by KZC50_RS00190.
- Phosphate + Uridine <=> Alpha-D-Ribose 1-phosphate + Uracil in the cytosol. Pyrimidine-nucleoside phosphorylase (uracil) (EC 2.4.2.3), encoded by WP_082908805.1.
- 5-Phospho-alpha-D-ribose 1-diphosphate + Uracil => Diphosphate + UMP in the cytosol. Uracil phosphoribosyltransferase (EC 2.4.2.9), encoded by WP_053547431.1 or upp.
- ATP + UMP <=> ADP + UDP in the cytosol. UMP kinase (EC 2.7.4.4), encoded by WP_053547208.1 or pyrH.
- Adenine + 5-Phospho-alpha-D-ribose 1-diphosphate => AMP + Diphosphate in the cytosol. Adenine phosphoribosyltransferase (EC 2.4.2.8), encoded by WP_082334534.1.
- H2O + Nicotinamide adenine dinucleotide + Xanthine => H+ + Nicotinamide adenine dinucleotide - reduced + Urate in the cytosol. Xanthine dehydrogenase (EC 1.17.1.4), encoded by WP_064319229.1.
- AMP + ATP <=> 2 ADP in the cytosol. Adenylate kinase (EC 2.7.4.3), encoded by KZC50_RS02225.
- AMP + GTP <=> ADP + GDP in the cytosol. Adentylate kinase (GTP) (EC 2.7.4.4), encoded by KZC50_RS02225.
- ATP => CAMP + Diphosphate in the cytosol. Adenylate cyclase (EC 4.6.1.1), encoded by KZC50_RS04075.
- CAMP + H2O => AMP + H+ in the cytosol. 3',5'-cyclic-nucleotide phosphodiesterase (EC 3.1.4.53), encoded by WP_053547044.1 or KZC50_RS13375 or WP_082334762.1.
- 2 ATP + H+ => P1,P4-Bis(5'-adenosyl) tetraphosphate + Diphosphate in the cytosol. Ap4A synthetase (EC 2.7.7), encoded by lysS.
- P1,P4-Bis(5'-adenosyl) tetraphosphate + H2O => 2 ADP + 2 H+ in the cytosol. Ap4A hydrolase (EC 3.6.1.41), no gene assigned.
- ATP + H+ + H2O => ITP + Ammonium in the cytosol. ATP amine hydrolysis (spontaneous) (EC 3.5.4.18), spontaneous (no gene).
- AMP + ITP <=> ADP + IDP in the cytosol. Adentylate kinase (ITP), encoded by KZC50_RS02225.
- H2O + ITP => H+ + IDP + Phosphate in the cytosol. Nucleoside-triphosphatase (ITP) (EC 3.6.1.5), encoded by WP_053547688.1.
- H2O + ITP => H+ + IMP + Diphosphate in the cytosol. Nucleoside triphosphate pyrophosphorylase (itp) (EC 3.6.1.8), encoded by WP_053548406.1 or KZC50_RS13555.
- Cytosine + H+ + H2O => Ammonium + Uracil in the cytosol. Cytosine deaminase (EC 3.5.4.1), encoded by WP_053548247.1.
- Cytidine + H+ + H2O => Ammonium + Uridine in the cytosol. Cytidine deaminase (EC 3.5.4.5), encoded by KZC50_RS00265.
- ATP + CMP <=> ADP + CDP in the cytosol. Cytidylate kinase (CMP) (EC 2.7.4.25), encoded by WP_053547208.1.
- ATP + CDP <=> ADP + CTP in the cytosol. Nucleoside-diphosphate kinase (ATP:CDP) (EC 2.7.4.6), encoded by WP_053548273.1.
- CTP + H2O => CDP + H+ + Phosphate in the cytosol. Nucleoside-triphosphatase (CTP) (EC 3.6.1.5), encoded by WP_053547688.1.
- CDP + Reduced thioredoxin => DCDP + H2O + Oxidized thioredoxin in the cytosol. Ribonucleoside-diphosphate reductase (CDP) (EC 1.17.4.1), encoded by WP_053546722.1 or KZC50_RS08560 or (nrdF and nrdE).
- ATP + DCMP <=> ADP + DCDP in the cytosol. Cytidylate kinase (dCMP) (EC 2.7.4.25), encoded by WP_053547208.1.
- ATP + DCDP <=> ADP + DCTP in the cytosol. Nucleoside-diphosphate kinase (ATP:dCDP) (EC 2.7.4.6), encoded by WP_053548273.1.
- DCTP + H+ + H2O => DUTP + Ammonium in the cytosol. DCTP deaminase (EC 3.5.4.13), encoded by WP_064319189.1.
- DUTP + H2O => DUMP + H+ + Diphosphate in the cytosol. DUTP diphosphatase (EC 3.6.1.23), encoded by WP_053548681.1 or KZC50_RS13555.
- DUMP + 5,10-Methylenetetrahydrofolate => 7,8-Dihydrofolate + DTMP in the cytosol. Thymidylate synthase (EC 2.1.1.45), encoded by WP_053547767.1.
- ATP + DTMP <=> ADP + DTDP in the cytosol. DTMP kinase (EC 2.7.4.9), encoded by WP_053547879.1.
- ATP + DTDP <=> ADP + DTTP in the cytosol. Nucleoside-diphosphate kinase (ATP:dTDP) (EC 2.7.4.6), encoded by WP_053548273.1.
- DTTP + H2O => DTMP + H+ + Diphosphate in the cytosol. Nucleoside triphosphate pyrophosphorylase (dttp) (EC 3.6.1.19), encoded by KZC50_RS13555.
- ATP + DUMP <=> ADP + DUDP in the cytosol. Uridylate kinase (dUMP) (EC 2.7.4.9), encoded by WP_053547879.1.
- ATP + DUDP <=> ADP + DUTP in the cytosol. Nucleoside-diphosphate kinase (ATP:dUDP) (EC 2.7.4.6), encoded by WP_053548273.1.
- DCTP + H2O => DCMP + H+ + Diphosphate in the cytosol. Nucleoside triphosphate pyrophosphorylase (dctp) (EC 3.6.1.65), encoded by KZC50_RS05910 or WP_053547895.1 or KZC50_RS13555.
- CTP + H2O => CMP + H+ + Diphosphate in the cytosol. Nucleoside triphosphate pyrophosphorylase (ctp) (EC 3.6.1.8), encoded by KZC50_RS05910 or WP_053547895.1 or KZC50_RS13555.
- Deoxyadenosine + H+ + H2O => Deoxyinosine + Ammonium in the cytosol. Deoxyadenosine deaminase (EC 3.5.4.4), encoded by WP_053546614.1.
- 2 GTP => 2 Diphosphate + Cyclic diguanosine monophosphate in the cytosol. Diguanylate cyclase, encoded by WP_053547084.1 or WP_064319245.1 or WP_082334594.1 or WP_082334636.1 or WP_082334762.1.
- ATP + Deoxyuridine => ADP + DUMP + H+ in the cytosol. Deoxyuridine kinase (ATP:Deoxyuridine) (EC 2.7.1.21), encoded by KZC50_RS09020.
- GTP + 2 H2O => GMP + 2 H+ + 2 Phosphate in the cytosol. GTP diphosphohydrolase (EC 3.6.1.5), encoded by WP_053547418.1.
- GTP + H+ + H2O => Ammonium + XTP in the cytosol. GTP amine hydrolysis (spontaneous), spontaneous (no gene).
- H2O + XTP => H+ + Diphosphate + Xanthosine 5'-phosphate in the cytosol. Nucleoside triphosphate pyrophosphorylase (xtp) (EC 3.6.1.66), encoded by WP_053548406.1.
- GTP => 3',5'-Cyclic GMP + Diphosphate in the cytosol. Guanylate cyclase (EC 4.6.1.2), encoded by KZC50_RS04075.
- 3',5'-Cyclic GMP + H2O => GMP + H+ in the cytosol. 3',5'-cyclic-nucleotide phosphodiesterase (EC 3.1.4.35), encoded by KZC50_RS13375 or WP_082334762.1.
- H2O + 5-Phosphoguanylyl(3->5)guanosine => 2 GMP + H+ in the cytosol. Linear diguanylate phosphodiesterase, no gene assigned.
- ATP + GDP <=> ADP + GTP in the cytosol. Nucleoside-diphosphate kinase (ATP:GDP) (EC 2.7.4.6), encoded by WP_053548273.1.
- ATP + UDP <=> ADP + UTP in the cytosol. Nucleoside-diphosphate kinase (ATP:UDP) (EC 2.7.4.6), encoded by WP_053548273.1.
- H2O + UTP => H+ + Diphosphate + UMP in the cytosol. Nucleoside triphosphate pyrophosphorylase (utp) (EC 3.6.1.8), encoded by KZC50_RS13555.
- ATP + H+ + Nicotinate D-ribonucleotide <=> Deamino-NAD+ + Diphosphate in the cytosol. Nicotinate-nucleotide adenylyltransferase (EC 2.7.7.18), encoded by WP_053548263.1.
- H2O + Xanthosine 5'-phosphate => Phosphate + Xanthosine in the periplasm. 5'-nucleotidase (XMP) (EC 3.1.3.5), encoded by WP_053547029.1.
- H2O + IMP => Inosine + Phosphate in the periplasm. 5'-nucleotidase (IMP) (EC 3.1.3.5), encoded by WP_053547029.1.
- H2O + UMP => Phosphate + Uridine in the periplasm. 5'-nucleotidase (UMP) (EC 3.1.3.5), encoded by WP_053547029.1.
- DCMP + H2O => Deoxycytidine + Phosphate in the periplasm. 5'-nucleotidase (dCMP) (EC 3.1.3.89), encoded by WP_053547029.1.
- CMP + H2O => Cytidine + Phosphate in the periplasm. 5'-nucleotidase (CMP) (EC 3.1.3.91), encoded by WP_053547029.1.
- DTMP + H2O => Phosphate + Thymidine in the periplasm. 5'-nucleotidase (dTMP) (EC 3.1.3.89), encoded by WP_053547029.1.
- DAMP + H2O => Deoxyadenosine + Phosphate in the periplasm. 5'-nucleotidase (dAMP) (EC 3.1.3.89), encoded by WP_053547029.1.
- AMP + H2O => Adenosine + Phosphate in the periplasm. 5'-nucleotidase (AMP) (EC 3.1.3.5), encoded by WP_053547029.1.
- DGMP + H2O => Deoxyguanosine + Phosphate in the periplasm. 5'-nucleotidase (dGMP) (EC 3.1.3.89), encoded by WP_053547029.1.
- GMP + H2O => Guanosine + Phosphate in the periplasm. 5'-nucleotidase (GMP) (EC 3.1.3.5), encoded by WP_053547029.1.
- GTP + H2O => GDP + H+ + Phosphate in the cytosol. Nucleoside-triphosphatase (GTP) (EC 3.6.5.6), encoded by WP_053547688.1.
- GTP + H2O => GMP + H+ + Diphosphate in the cytosol. Nucleoside triphosphate pyrophosphorylase (gtp) (EC 3.6.1.8), encoded by KZC50_RS04145 or KZC50_RS13555.
- ATP + H2O => AMP + H+ + Diphosphate in the cytosol. Nucleoside triphosphate pyrophosphorylase (atp) (EC 3.6.1.8), encoded by KZC50_RS13555.
- GTP + H2O => Guanosine + Inorganic triphosphate in the cytosol. Nucleoside triphosphate tripolyhydrolase, encoded by WP_053548699.1.
- ATP + Guanosine => ADP + GMP + H+ in the cytosol. Guanosine kinase (EC 2.7.1.73), no gene assigned.
- ADP + Reduced thioredoxin => DADP + H2O + Oxidized thioredoxin in the cytosol. Ribonucleoside-diphosphate reductase (ADP) (EC 1.17.4.1), encoded by WP_053546722.1 or KZC50_RS08560.
- ATP + DAMP <=> ADP + DADP in the cytosol. Deoxyadenylate kinase (EC 2.7.4.3), encoded by KZC50_RS04265.
- ATP + DADP <=> ADP + DATP in the cytosol. Nucleoside-diphosphate kinase (ATP:dADP) (EC 2.7.4.6), encoded by WP_053548273.1.
- DATP + H2O => DAMP + H+ + Diphosphate in the cytosol. Nucleoside triphosphate pyrophosphorylase (datp) (EC 3.6.1.19), encoded by KZC50_RS13555.
- GDP + Reduced thioredoxin => DGDP + H2O + Oxidized thioredoxin in the cytosol. Ribonucleoside-diphosphate reductase (GDP) (EC 1.17.4.1), encoded by WP_053546722.1 or KZC50_RS08560 or (nrdF and nrdE).
- ATP + DGMP <=> ADP + DGDP in the cytosol. Deoxyguanylate kinase (dGMP:ATP) (EC 2.7.4.8), encoded by WP_053547508.1.
- ATP + DGDP <=> ADP + DGTP in the cytosol. Nucleoside-diphosphate kinase (ATP:dGDP) (EC 2.7.4.6), encoded by WP_053548273.1.
- DGTP + H2O => DGMP + H+ + Diphosphate in the cytosol. Nucleoside triphosphate pyrophosphorylase (dgtp) (EC 3.6.1.19), encoded by KZC50_RS04145 or KZC50_RS13555.
- DGTP + H2O => Deoxyguanosine + Inorganic triphosphate in the cytosol. Nucleoside triphosphate tripolyhydrolase (EC 3.1.5.1), encoded by WP_053548699.1.
- Reduced thioredoxin + UDP => DUDP + H2O + Oxidized thioredoxin in the cytosol. Ribonucleoside-diphosphate reductase (UDP) (EC 1.17.4.1), encoded by WP_053546722.1 or KZC50_RS08560.
- ATP + Flavodoxin (reduced) - obsolete => DATP + H2O + Flavodoxin (oxidized) - obsolete in the cytosol. Ribonucleoside-triphosphate reductase (ATP) (flavodoxin), no gene assigned.
- ATP + Thymidine => ADP + DTMP + H+ in the cytosol. Thymidine kinase (ATP:thymidine) (EC 2.7.1.21), encoded by KZC50_RS09020.

Subsystem: Nucleotide Salvage Pathway